UMP biosynthesis via salvage pathway in Streptobacillus felis

Class: Pyrimidine metabolism. Proteins placed by automatic annotation (unreviewed entries).

Sub-pathway: UMP from uracil
Step 1 of 1: uracil phosphoribosyltransferase (EC 2.4.2.9). Genes: upp (HP397_03385, A0A7Z0PEQ2)
  UMP + diphosphate = 5-phospho-alpha-D-ribose 1-diphosphate + uracil [RHEA:13017]

Sub-pathway: UMP from uridine
Step 1 of 1: uridine/cytidine kinase (EC 2.7.1.48). Genes: udk (HP397_05130, A0A7Z0PGL4)
  cytidine + ATP = CMP + ADP + H(+) [RHEA:24674]
  uridine + ATP = UMP + ADP + H(+) [RHEA:16825]
